7,8-dihydroneopterin triphosphate biosynthesis in Aspergillus leporis

Class: Cofactor biosynthesis. Proteins placed by automatic annotation (unreviewed entries).

Other members. Genes: BDV29DRAFT_196217 (A0A5N5WIT5), BDV29DRAFT_199666 (A0A5N5WLG6), BDV29DRAFT_170958 (A0A5N5X5V1)
